Organism: Vanilla planifolia. Proteins placed by automatic annotation (unreviewed entries).

Member: trehalose-phosphatase (EC 3.1.3.12). Genes: HPP92_027685 (A0A835P804), HPP92_027418 (A0A835P960), HPP92_019312 (A0A835QGX2), HPP92_009243 (A0A835R675), HPP92_006002 (A0A835RJJ0), HPP92_004302 (A0A835RWI0), HPP92_011228 (A0A835V1K7)
  alpha,alpha-trehalose 6-phosphate + H2O = alpha,alpha-trehalose + phosphate [RHEA:23420]

Pathway: trehalose biosynthesis (glycan biosynthesis) in Vanilla planifolia.
